Organism: Nakamurella flava. Proteins placed by automatic annotation (unreviewed entries).

Sub-pathway: dUMP from dCTP
Step 1 of 1: dCTP deaminase (dUMP-forming) (EC 3.5.4.30). Genes: dcd (FDO65_17880, A0A4U6QBJ8)
  dCTP + 2 H2O = dUMP + NH4(+) + diphosphate [RHEA:19205]

Pathway: dUMP biosynthesis (pyrimidine metabolism) in Nakamurella flava.
